Atp6ap2
Organism: Rattus norvegicus
Protein name: Renin receptor

Ligands in cell-cell communication lists:
1. Ren: listed by ConnectomeDB2025; inferred from the human pair; PMID 12045255